Organism: Salimicrobium flavidum. Proteins placed by automatic annotation (unreviewed entries).

Sub-pathway: (S)-tetrahydrodipicolinate from L-aspartate
Step 1 of 4: aspartate kinase (EC 2.7.2.4). Genes: SAMN05421687_101161 (A0A1N7IIP7), SAMN05421687_101357 (A0A1N7IKA2)
  L-aspartate + ATP = 4-phospho-L-aspartate + ADP [RHEA:23776]
Step 2 of 4: aspartate-semialdehyde dehydrogenase (EC 1.2.1.11). Genes: asd (SAMN05421687_101358, A0A1N7IKA6)
  L-aspartate 4-semialdehyde + phosphate + NADP(+) = 4-phospho-L-aspartate + NADPH + H(+) [RHEA:24284]
Step 3 of 4: 4-hydroxy-tetrahydrodipicolinate synthase (EC 4.3.3.7). Genes: dapA (SAMN05421687_101356, A0A1N7IKF9), dapA (SAMN05421687_105187, A0A1N7JFC8)
  L-aspartate 4-semialdehyde + pyruvate = (2S,4S)-4-hydroxy-2,3,4,5-tetrahydrodipicolinate + H2O + H(+) [RHEA:34171]
Step 4 of 4: 4-hydroxy-tetrahydrodipicolinate reductase (EC 1.17.1.8). Genes: dapB (SAMN05421687_101254, A0A1N7IJL3)
  (S)-2,3,4,5-tetrahydrodipicolinate + NADP(+) + H2O = (2S,4S)-4-hydroxy-2,3,4,5-tetrahydrodipicolinate + NADPH + H(+) [RHEA:35331]
  (S)-2,3,4,5-tetrahydrodipicolinate + NAD(+) + H2O = (2S,4S)-4-hydroxy-2,3,4,5-tetrahydrodipicolinate + NADH + H(+) [RHEA:35323]

Sub-pathway: LL-2,6-diaminopimelate from (S)-tetrahydrodipicolinate (acetylase route)
Step 1 of 3: tetrahydrodipicolinate N-acetyltransferase (EC 2.3.1.89). Genes: dapH (SAMN05421687_101551, A0A1N7IMA2)
  (S)-2,3,4,5-tetrahydrodipicolinate + acetyl-CoA + H2O = L-2-acetamido-6-oxoheptanedioate + CoA [RHEA:13085]
Step 3 of 3: N-acetyldiaminopimelate deacetylase (EC 3.5.1.47). Genes: SAMN05421687_101550 (A0A1N7IM93)
  N-acetyl-(2S,6S)-2,6-diaminopimelate + H2O = (2S,6S)-2,6-diaminopimelate + acetate [RHEA:20405]

Sub-pathway: DL-2,6-diaminopimelate from LL-2,6-diaminopimelate
Step 1 of 1: diaminopimelate epimerase (EC 5.1.1.7). Genes: dapF (SAMN05421687_101600, A0A1N7IMW7)
  (2S,6S)-2,6-diaminopimelate = meso-2,6-diaminopimelate [RHEA:15393]

Sub-pathway: L-lysine from DL-2,6-diaminopimelate
Step 1 of 1: diaminopimelate decarboxylase (EC 4.1.1.20). Genes: lysA (SAMN05421687_101195, A0A1N7IJ53)
  meso-2,6-diaminopimelate + H(+) = L-lysine + CO2 [RHEA:15101]

Pathway: L-lysine biosynthesis via DAP pathway (amino-acid biosynthesis) in Salimicrobium flavidum.
